Pyrimidine salvage in Devriesea agamarum IMP2

Genome GCF_900070355.1 (Actinomycetota); 9 of 11 orthologous groups present.

- Cdd, Cytidine deaminase (COG0295; EC 3.5.4.5): BN1724_RS00165 (WP_058235615.1, 119 aa)
- Upp, Uracil phosphoribosyltransferase (COG0035; EC 2.4.2.9): BN1724_RS09985 (WP_058235241.1, 212 aa)
- PyrR, Uracil phosphoribosyltransferase (COG2065; EC 2.4.2.9): BN1724_RS01410 (WP_058233923.1, 178 aa)
- Udk, Uridine kinase (COG0572; EC 2.7.1.48): BN1724_RS00185 (WP_058233757.1, 390 aa)
- DeoA, Thymidine phosphorylase (COG0213; EC 2.4.2.4): BN1724_RS00170 (WP_058233754.1, 450 aa)
- NrdB, Ribonucleotide reductase beta subunit (COG0208; EC 1.17.4.1): BN1724_RS05155 (WP_058234507.1, 322 aa)
- NrdA, Ribonucleotide reductase alpha subunit (COG0209; EC 1.17.4.1): BN1724_RS05180 (WP_058235777.1, 710 aa)
- Tdk, Thymidine kinase (COG1435; EC 2.7.1.21): BN1724_RS03015 (WP_058234182.1, 195 aa)
- URH1, Pyrimidine-specific ribonucleoside hydrolase (COG1957; EC 3.2.2.8): BN1724_RS04605 (WP_084252759.1, 375 aa)
Not found in this genome: SsnA (COG0402), Udp (COG2820)
